# RNA processing > pre-mRNA splicing > spliceosome assembly and disassembly > Intron-Lariat Spliceosome (ILS) complex > component STIPL

Organism: Oryza brachyantha
Source: MapMan bin assignment (PLAZA 5.0)

Genes assigned to this bin (2):
- LOC121053263 (septin and tuftelin-interacting protein 1 homolog 1-like)
- OB12G25190

Identifier: 16.2.7.3.2
Parent bin: RNA processing > pre-mRNA splicing > spliceosome assembly and disassembly > Intron-Lariat Spliceosome (ILS) complex
